Organism: Reinekea forsetii. Proteins placed by automatic annotation (unreviewed entries).

Member: apolipoprotein N-acyltransferase (EC 2.3.1.269). Genes: cutE (REIFOR_01395, A0A2K8KRQ3)
  N-terminal S-1,2-diacyl-sn-glyceryl-L-cysteinyl-[lipoprotein] + a glycerophospholipid = N-acyl-S-1,2-diacyl-sn-glyceryl-L-cysteinyl-[lipoprotein] + a 2-acyl-sn-glycero-3-phospholipid + H(+) [RHEA:48228]

Pathway: lipoprotein biosynthesis (N-acyl transfer) (protein modification) in Reinekea forsetii.
